Propanoate metabolism in unclassified Sutterella (metagenomic species pangenome msp_1056)
Subsystem of Gut microbiome atlas model msp_1056, a genome-scale metabolic model of unclassified Sutterella (metagenomic species pangenome msp_1056). It holds 11 reactions.
The model file names no subsystems; reactions are grouped by the subsystem or pathway that their identifiers have in BiGG, VMH, KEGG or MetaCyc, so a group may be only a fragment of its pathway.

reaction | equation | compartment | EC | gene rule | PMID
(2S,3R)-3-Hydroxybutane-1,2,3-tricarboxylate pyruvate-lyase | Methylisocitrate -> Pyruvate + Succinate | cytosol | 4.1.3.30 | - | -
Propinol adenylate:CoA ligase (AMP-forming) | CoA + Propionyladenylate -> AMP + Propionyl-CoA | cytosol | 6.2.1.1, 6.2.1.17 | - | -
acetyl-CoA:phosphate acetyltransferase | Phosphate + H+ + Propionyl-CoA <-> CoA + Propionyl phosphate | cytosol | 2.3.1.8 | - | -
ATP:acetate phosphotransferase | ADP + Propionyl phosphate -> ATP + H+ + Propionate | cytosol | 2.7.2.1, 2.7.2.15 | - | -
2-oxobutanoate:ferredoxin 2-oxidoreductase (CoA-propanoylating) | CoA + 2-Oxobutyrate + 2 Oxidizedferredoxin <-> CO2 + 2 H+ + Propionyl-CoA + 2 Reducedferredoxin | cytosol | 1.2.7.1, 1.2.7.2 | - | -
Glycerone-phosphate phospho-lyase | Glycerone-phosphate -> Phosphate + H+ + 2-Oxopropanal | cytosol | 4.2.3.3 | - | -
Propanoate:CoA ligase (AMP-forming) | PPi + Propionyladenylate -> ATP + H+ + Propionate | cytosol | 6.2.1.1, 6.2.1.17 | - | -
Acetoacetyl-CoA:acetate CoA-transferase | Acetate + Acetoacetyl-CoA <-> Acetyl-CoA + Acetoacetate | cytosol | 2.8.3.8 | - | -
Propane-1,2-diol:NAD+ oxidoreductase | NADH + H+ + L-Lactaldehyde -> NAD + 1,2-Propanediol | cytosol | 1.1.1.77 | - | -
2-Hydroxybutane-1,2,3-tricarboxylate hydro-lyase | 2-Methylcitrate <-> H2O + cis-2-Methylaconitate | cytosol | 4.2.1.79 | - | -
Acetyl-CoA:formate C-acetyltransferase | CoA + 2-Oxobutyrate -> Formate + Propionyl-CoA | cytosol | 2.3.1.54 | - | -